NAD(+) biosynthesis in Gellertiella hungarica

Class: Cofactor biosynthesis. Proteins placed by automatic annotation (unreviewed entries).

Sub-pathway: iminoaspartate from L-aspartate (oxidase route)
Step 1 of 1: L-aspartate oxidase (EC 1.4.3.16). Genes: GGR23_002801 (A0A7W6J6D6)
  L-aspartate + O2 = iminosuccinate + H2O2 [RHEA:25876]

Sub-pathway: nicotinate D-ribonucleotide from nicotinate
Step 1 of 1: nicotinate phosphoribosyltransferase (EC 6.3.4.21). Genes: pncB (GGR23_003015, A0A7W6J8B0)
  5-phospho-alpha-D-ribose 1-diphosphate + nicotinate + ATP + H2O = nicotinate beta-D-ribonucleotide + ADP + phosphate + diphosphate [RHEA:36163]

Sub-pathway: quinolinate from L-kynurenine
Step 2 of 3: kynureninase (EC 3.7.1.3). Genes: kynU (GGR23_000104, A0A7W6J2Z1)
  3-hydroxy-L-kynurenine + H2O = 3-hydroxyanthranilate + L-alanine + H(+) [RHEA:25143]
  L-kynurenine + H2O = anthranilate + L-alanine + H(+) [RHEA:16813]

Sub-pathway: quinolinate from iminoaspartate
Step 1 of 1: quinolinate synthase (EC 2.5.1.72). Genes: nadA (GGR23_002802, A0A7W6J6A9)
  iminosuccinate + dihydroxyacetone phosphate = quinolinate + phosphate + 2 H2O + H(+) [RHEA:25888]

Sub-pathway: nicotinate D-ribonucleotide from quinolinate
Step 1 of 1: nicotinate-nucleotide diphosphorylase (carboxylating) (EC 2.4.2.19). Genes: GGR23_002800 (A0A7W6J6B7)
  nicotinate beta-D-ribonucleotide + CO2 + diphosphate = quinolinate + 5-phospho-alpha-D-ribose 1-diphosphate + 2 H(+) [RHEA:12733]

Sub-pathway: deamido-NAD(+) from nicotinate D-ribonucleotide
Step 1 of 1: nicotinate-nucleotide adenylyltransferase (EC 2.7.7.18). Genes: nadD (GGR23_002660, A0A7W6J644)
  nicotinate beta-D-ribonucleotide + ATP + H(+) = deamido-NAD(+) + diphosphate [RHEA:22860]

Sub-pathway: NAD(+) from deamido-NAD(+) (L-Gln route)
Step 1 of 1: NAD(+) synthase (glutamine-hydrolyzing) (EC 6.3.5.1). Genes: nadE (GGR23_001773, A0A7W6J4F0)
  deamido-NAD(+) + L-glutamine + ATP + H2O = L-glutamate + AMP + diphosphate + NAD(+) + H(+) [RHEA:24384]
